MapMan bin: Lipid metabolism > glycerolipid biosynthesis > phosphatidylethanolamine > mitochondrial phosphatidylserine decarboxylation pathway > phosphatidylserine-transfer-dependent route
Species: Amborella trichopoda
Database: MapMan bin assignment (PLAZA 5.0)
Identifier: 5.2.4.3.1
Parent bin: Lipid metabolism > glycerolipid biosynthesis > phosphatidylethanolamine > mitochondrial phosphatidylserine decarboxylation pathway
Child terms with annotated genes: Lipid metabolism > glycerolipid biosynthesis > phosphatidylethanolamine > mitochondrial phosphatidylserine decarboxylation pathway > phosphatidylserine-transfer-dependent route > UPS2-Mdm35 phospholipid transfer complex (2)

Lipid metabolism > glycerolipid biosynthesis > phosphatidylethanolamine > mitochondrial phosphatidylserine decarboxylation pathway > phosphatidylserine-transfer-dependent route > UPS2-Mdm35 phospholipid transfer complex (2):
ATR0051G046, ATR0605G298
